Nucleotides and nucleic acids in Fictibacillus enclensis NIO 1003
Subsystem of EMBL GEMs Fictibacillus enclensis NIO 1003, a genome-scale metabolic model of Fictibacillus enclensis NIO 1003. It holds 13 reactions and 8 genes.
The model file names no subsystems; reactions are grouped by the subsystem or pathway that their identifiers have in BiGG, VMH, KEGG or MetaCyc, so a group may be only a fragment of its pathway.

reaction | equation | compartment | EC | gene rule | PMID
3  nucleotidase  3  AMP | H2O + 3'-AMP -> Adenosine + Phosphate | cytosol | 3.1.3.6 | WP_061971773.1 | -
3  nucleotidase  3  UMP | H2O + 3'-UMP -> Phosphate + Uridine | cytosol | 3.1.3.6 | WP_061971773.1 | -
3  nucleotidase  3  cMP | H2O + 3'-cmp -> Cytidine + Phosphate | cytosol | 3.1.3.6 | WP_061971773.1 | -
3  nucleotidase  guanosine 3  phosphate | H2O + 3'-GMP -> Guanosine + Phosphate | cytosol | 3.1.3.6 | WP_061971773.1 | -
Deoxycytidine kinase | ATP + Deoxycytidine -> ADP + DCMP + H+ | cytosol | 2.7.1.145, 2.7.1.213, 2.7.1.74 | WP_061976021.1 | -
Deoxyinosine kinase | ATP + Deoxyinosine -> ADP + DIMP | cytosol | - | WP_061976023.1 | -
NAD kinase  GTP | GTP + NAD+ -> GDP + H+ + NADP+ | cytosol | 2.7.1.23 | WP_061969030.1 | -
NAD kinase  dATP | DATP + NAD+ -> DADP + H+ + NADP+ | cytosol | 2.7.1.23 | WP_061969030.1 | -
NAD kinase  dGTP | DGTP + NAD+ -> DGDP + H+ + NADP+ | cytosol | 2.7.1.23 | WP_061969030.1 | -
NAD kinase  dCTP | DCTP + NAD+ -> DCDP + H+ + NADP+ | cytosol | 2.7.1.23 | WP_061969030.1 | -
NAD kinase  dTTP | DTTP + NAD+ -> DTDP + H+ + NADP+ | cytosol | 2.7.1.23 | WP_061969030.1 | -
Phosphoribosylformylglycinamidine synthase | ATP + N2-Formyl-N1-(5-phospho-D-ribosyl)glycinamide + L-Glutamine + H2O -> ADP + 2-(Formamido)-N1-(5-phospho-D-ribosyl)acetamidine + L-Glutamate + 2 H+ + Phosphate | cytosol | 6.3.5.3 | WP_061975001.1 and WP_061975003.1 and WP_061975005.1 | -
Phosphoribosylaminoimidazole synthetase | ATP + 2-(Formamido)-N1-(5-phospho-D-ribosyl)acetamidine -> ADP + 5-amino-1-(5-phospho-D-ribosyl)imidazole + H+ + Phosphate | cytosol | 6.3.3.1 | WP_061974997.1 | -